S-adenosyl-L-methionine biosynthesis in Chryseobacterium mucoviscidosis

Class: Amino-acid biosynthesis. Proteins placed by automatic annotation (unreviewed entries).

Sub-pathway: S-adenosyl-L-methionine from L-methionine
Step 1 of 1: methionine adenosyltransferase (EC 2.5.1.6). Genes: metK (B0E34_07475, A0A202C4J3)
  L-methionine + ATP + H2O = S-adenosyl-L-methionine + phosphate + diphosphate [RHEA:21080]
